Gluconeogenesis in Rhabdonatronobacter sediminivivens

Class: Carbohydrate biosynthesis. Proteins placed by automatic annotation (unreviewed entries).

Member: pyruvate, water dikinase (EC 2.7.9.2). Genes: ppsA (HUK65_15025, A0A7Z0KZJ2)
  pyruvate + ATP + H2O = phosphoenolpyruvate + AMP + phosphate + 2 H(+) [RHEA:11364]
Member: glucose-6-phosphate isomerase (EC 5.3.1.9). Genes: pgi (HUK65_06670, A0A7Z0HYM2)
  alpha-D-glucose 6-phosphate = beta-D-fructose 6-phosphate [RHEA:11816]
Member: triose-phosphate isomerase (EC 5.3.1.1). Genes: tpiA (HUK65_12085, A0A7Z0KYK4)
  D-glyceraldehyde 3-phosphate = dihydroxyacetone phosphate [RHEA:18585]
Member: phosphoenolpyruvate carboxykinase (ATP) (EC 4.1.1.49). Genes: pckA (HUK65_13065, A0A7Z0I0Z1)
  oxaloacetate + ATP = phosphoenolpyruvate + ADP + CO2 [RHEA:18617]
Member: pyruvate carboxylase (EC 6.4.1.1). Genes: HUK65_14830 (A0A7Z0I1K4)
  hydrogencarbonate + pyruvate + ATP = oxaloacetate + ADP + phosphate + H(+) [RHEA:20844]
